One subsystem of AGORA2 Streptococcus mutans ERR2221288, a genome-scale metabolic model of Streptococcus mutans ERR2221288, version 2.01: 103 reactions and 4 genes.

- 10-methyl-undecanoyl-ACP + H+ + Malonyl-[acyl-carrier protein] -> 12-methyl-3-oxo-tridecanoyl-ACP + acyl carrier protein + CO2 in the cytosol. 10-methyl-undecanoyl-ACPmalonyl-[acyl-carrier-protein] C-acyltransferase (decarboxylating) (EC 2.3.1.41), encoded by ERR2221288.contigs.RAST.CDS.353 and ERR2221288.contigs.RAST.CDS.358.
- 12-methyl-3-oxo-tridecanoyl-ACP + H+ + NADPH <-> 12-methyl-3-hydroxy-tridecanoyl-ACP + NADP+ in the cytosol. 12-methyl-3-oxo-tridecanoyl-ACPNADP+ oxidoreductase (EC 1.1.1.100), encoded by ERR2221288.contigs.RAST.CDS.357.
- 12-methyl-tridecanoyl-ACP + H+ + Malonyl-[acyl-carrier protein] -> 14-methyl-3-oxo-pentadecanoyl-ACP + acyl carrier protein + CO2 in the cytosol. 12-methyl-tridecanoyl-ACPmalonyl-[acyl-carrier-protein] C-acyltransferase (decarboxylating) (EC 2.3.1.41), encoded by ERR2221288.contigs.RAST.CDS.353 and ERR2221288.contigs.RAST.CDS.358.
- 14-methyl-3-oxo-pentadecanoyl-ACP + H+ + NADPH <-> 14-methyl-3-hydroxy-pentadecanoyl-ACP + NADP+ in the cytosol. 14-methyl-3-oxo-pentadecanoyl-ACPNADP+ oxidoreductase (EC 1.1.1.100), encoded by ERR2221288.contigs.RAST.CDS.357.
- 2-methylpropionyl-ACP,isobutyryl-ACP + H+ + Malonyl-[acyl-carrier protein] -> 4-methyl-3-oxo-pentanoyl-ACP + acyl carrier protein + CO2 in the cytosol. 2-methylpropionyl-ACPmalonyl-[acyl-carrier-protein] C-acyltransferase (decarboxylating) (EC 2.3.1.41), encoded by ERR2221288.contigs.RAST.CDS.358 and ERR2221288.contigs.RAST.CDS.353.
- 4-methyl-3-oxo-pentanoyl-ACP + H+ + NADPH <-> 4-methyl-3-hydroxy-pentanoyl-ACP + NADP+ in the cytosol. 4-methyl-3-oxo-pentanoyl-ACPNADP+ oxidoreductase (EC 1.1.1.100), encoded by ERR2221288.contigs.RAST.CDS.357.
- 3-methylbutanoyl-ACP,isovaleryl-ACP + H+ + Malonyl-[acyl-carrier protein] -> 5-methyl-3-oxo-hexanoyl-ACP + acyl carrier protein + CO2 in the cytosol. 3-methylbutanoyl-ACPmalonyl-[acyl-carrier-protein] C-acyltransferase (decarboxylating) (EC 2.3.1.41), encoded by ERR2221288.contigs.RAST.CDS.358 and ERR2221288.contigs.RAST.CDS.353.
- 5-methyl-3-oxo-hexanoyl-ACP + H+ + NADPH <-> 5-methyl-3-hydroxy-hexanoyl-ACP + NADP+ in the cytosol. 5-methyl-3-oxo-hexanoyl-ACPNADP+ oxidoreductase (EC 1.1.1.100), encoded by ERR2221288.contigs.RAST.CDS.357.
- 5-methyl-3-hydroxy-hexanoyl-ACP -> 5-methyl-trans-hex-2-enoyl-ACP + H2O in the cytosol. 5-methyl-3-hydroxy-hexanoyl-ACP hydro-lyase (EC 4.2.1.59), no gene assigned.
- 5-methyl-trans-hex-2-enoyl-ACP + H+ + NADH -> 5-methyl-hexanoyl-ACP + NAD+ in the cytosol. 5-methyl-trans-hex-2-enoyl-ACPNAD+ oxidoreductase (A-specific) (EC 1.3.1.9), no gene assigned.
- 5-methyl-hexanoyl-ACP + H+ + Malonyl-[acyl-carrier protein] -> 7-methyl-3-oxo-octanoyl-ACP + acyl carrier protein + CO2 in the cytosol. 5-methyl-hexanoyl-ACPmalonyl-[acyl-carrier-protein] C-acyltransferase (decarboxylating) (EC 2.3.1.41), encoded by ERR2221288.contigs.RAST.CDS.358 and ERR2221288.contigs.RAST.CDS.353.
- 7-methyl-3-oxo-octanoyl-ACP + H+ + NADPH <-> 7-methyl-3-hydroxy-octanoyl-ACP + NADP+ in the cytosol. 7-methyl-3-oxo-octanoyl-ACPNADP+ oxidoreductase (EC 1.1.1.100), encoded by ERR2221288.contigs.RAST.CDS.357.
- 7-methyl-3-hydroxy-octanoyl-ACP -> 7-methyl-trans-oct-2-enoyl-ACP + H2O in the cytosol. 7-methyl-3-hydroxy-octanoyl-ACP hydro-lyase (EC 4.2.1.59), no gene assigned.
- 7-methyl-trans-oct-2-enoyl-ACP + H+ + NADH -> 7-methyl-octanoyl-ACP + NAD+ in the cytosol. 7-methyl-trans-oct-2-enoyl-ACPNAD+ oxidoreductase (A-specific) (EC 1.3.1.9), no gene assigned.
- 7-methyl-octanoyl-ACP + H+ + Malonyl-[acyl-carrier protein] -> 9-methyl-3-oxo-decanoyl-ACP + acyl carrier protein + CO2 in the cytosol. 7-methyl-octanoyl-ACPmalonyl-[acyl-carrier-protein] C-acyltransferase (decarboxylating) (EC 2.3.1.41), encoded by ERR2221288.contigs.RAST.CDS.358 and ERR2221288.contigs.RAST.CDS.353.
- 9-methyl-3-oxo-decanoyl-ACP + H+ + NADPH <-> 9-methyl-3-hydroxy-decanoyl-ACP + NADP+ in the cytosol. 9-methyl-3-oxo-decanoyl-ACPNADP+ oxidoreductase (EC 1.1.1.100), encoded by ERR2221288.contigs.RAST.CDS.357.
- 9-methyl-3-hydroxy-decanoyl-ACP -> 9-methyl-trans-dec-2-enoyl-ACP + H2O in the cytosol. 9-methyl-3-hydroxy-decanoyl-ACP hydro-lyase (EC 4.2.1.59), no gene assigned.
- 9-methyl-trans-dec-2-enoyl-ACP + H+ + NADH -> 9-methyl-decanoyl-ACP + NAD+ in the cytosol. 9-methyl-trans-dec-2-enoyl-ACPNAD+ oxidoreductase (A-specific) (EC 1.3.1.9), no gene assigned.
- 9-methyl-decanoyl-ACP + H+ + Malonyl-[acyl-carrier protein] -> 11-methyl-3-oxo-dodecanoyl-ACP + acyl carrier protein + CO2 in the cytosol. 9-methyl-decanoyl-ACPmalonyl-[acyl-carrier-protein] C-acyltransferase (decarboxylating) (EC 2.3.1.41), encoded by ERR2221288.contigs.RAST.CDS.353 and ERR2221288.contigs.RAST.CDS.358.
- 11-methyl-3-oxo-dodecanoyl-ACP + H+ + NADPH <-> 11-methyl-3-hydroxy-dodecanoyl-ACP + NADP+ in the cytosol. 11-methyl-3-oxo-dodecanoyl-ACPNADP+ oxidoreductase (EC 1.1.1.100), encoded by ERR2221288.contigs.RAST.CDS.357.
- 11-methyl-3-hydroxy-dodecanoyl-ACP -> 11-methyl-trans-dodec-2-enoyl-ACP + H2O in the cytosol. 11-methyl-3-hydroxy-dodecanoyl-ACP hydro-lyase (EC 4.2.1.59), no gene assigned.
- 11-methyl-trans-dodec-2-enoyl-ACP + H+ + NADH -> 11-methyl-dodecanoyl-ACP + NAD+ in the cytosol. 11-methyl-trans-dodec-2-enoyl-ACPNAD+ oxidoreductase (A-specific) (EC 1.3.1.9), no gene assigned.
- 11-methyl-dodecanoyl-ACP + H+ + Malonyl-[acyl-carrier protein] -> 13-methyl-3-oxo-tetra-decanoyl-ACP + acyl carrier protein + CO2 in the cytosol. 11-methyl-dodecanoyl-ACPmalonyl-[acyl-carrier-protein] C-acyltransferase (decarboxylating) (EC 2.3.1.41), encoded by ERR2221288.contigs.RAST.CDS.358 and ERR2221288.contigs.RAST.CDS.353.
- 13-methyl-3-oxo-tetra-decanoyl-ACP + H+ + NADPH <-> 13-methyl-3-hydroxy-tetra-decanoyl-ACP + NADP+ in the cytosol. 13-methyl-3-oxo-tetra-decanoyl-ACPNADP+ oxidoreductase (EC 1.1.1.100), encoded by ERR2221288.contigs.RAST.CDS.357.
- 13-methyl-3-hydroxy-tetra-decanoyl-ACP -> 13-methyl-trans-tetra-dec-2-enoyl-ACP + H2O in the cytosol. 13-methyl-3-hydroxy-tetra-decanoyl-ACP hydro-lyase (EC 4.2.1.59), no gene assigned.
- 13-methyl-trans-tetra-dec-2-enoyl-ACP + H+ + NADH -> 13-methyl-tetra-decanoyl-ACP + NAD+ in the cytosol. 13-methyl-trans-tetra-dec-2-enoyl-ACPNAD+ oxidoreductase (A-specific) (EC 1.3.1.9), no gene assigned.
- 13-methyl-tetra-decanoyl-ACP + H+ + Malonyl-[acyl-carrier protein] -> 15-methyl-3-oxo-hexa-decanoyl-ACP + acyl carrier protein + CO2 in the cytosol. 13-methyl-tetra-decanoyl-ACPmalonyl-[acyl-carrier-protein] C-acyltransferase (decarboxylating) (EC 2.3.1.41), encoded by ERR2221288.contigs.RAST.CDS.358 and ERR2221288.contigs.RAST.CDS.353.
- 15-methyl-3-oxo-hexa-decanoyl-ACP + H+ + NADPH <-> 15-methyl-3-hydroxy-hexa-decanoyl-ACP + NADP+ in the cytosol. 15-methyl-3-oxo-hexa-decanoyl-ACPNADP+ oxidoreductase (EC 1.1.1.100), encoded by ERR2221288.contigs.RAST.CDS.357.
- 15-methyl-3-hydroxy-hexa-decanoyl-ACP -> 15-methyl-trans-hexa-dec-2-enoyl-ACP + H2O in the cytosol. 15-methyl-3-hydroxy-hexa-decanoyl-ACP hydro-lyase (EC 4.2.1.59), no gene assigned.
- 15-methyl-trans-hexa-dec-2-enoyl-ACP + H+ + NADH -> 15-methyl-hexa-decanoyl-ACP + NAD+ in the cytosol. 15-methyl-trans-hexa-dec-2-enoyl-ACPNAD+ oxidoreductase (A-specific) (EC 1.3.1.9), no gene assigned.
- 2-methylbutanoyl-ACP,2-methylbutyryl-ACP + H+ + Malonyl-[acyl-carrier protein] -> 4-methyl-3-oxo-hexanoyl-ACP + acyl carrier protein + CO2 in the cytosol. 4-methyl-3-oxo-hexanoyl-ACPmalonyl-[acyl-carrier-protein] C-acyltransferase (decarboxylating) (EC 2.3.1.41), encoded by ERR2221288.contigs.RAST.CDS.353 and ERR2221288.contigs.RAST.CDS.358.
- 4-methyl-3-oxo-hexanoyl-ACP + H+ + NADPH <-> 4-methyl-3-hydroxy-hexanoyl-ACP + NADP+ in the cytosol. 4-methyl-3-oxo-hexanoyl-ACPNADP+ oxidoreductase (EC 1.1.1.100), encoded by ERR2221288.contigs.RAST.CDS.357.
- 4-methyl-3-hydroxy-hexanoyl-ACP -> 4-methyl-trans-hex-2-enoyl-ACP + H2O in the cytosol. 4-methyl-3-hydroxy-hexanoyl-ACP hydro-lyase (EC 4.2.1.59), no gene assigned.
- 4-methyl-trans-hex-2-enoyl-ACP + H+ + NADH -> 4-methyl-hexanoyl-ACP + NAD+ in the cytosol. 4-methyl-trans-hex-2-enoyl-ACPNAD+ oxidoreductase (A-specific) (EC 1.3.1.9), no gene assigned.
- 4-methyl-hexanoyl-ACP + H+ + Malonyl-[acyl-carrier protein] -> 6-methyl-3-oxo-octanoyl-ACP + acyl carrier protein + CO2 in the cytosol. 4-methyl-hexanoyl-ACPmalonyl-[acyl-carrier-protein] C-acyltransferase (decarboxylating) (EC 2.3.1.41), encoded by ERR2221288.contigs.RAST.CDS.358 and ERR2221288.contigs.RAST.CDS.353.
- 6-methyl-3-oxo-octanoyl-ACP + H+ + NADPH <-> 6-methyl-3-hydroxy-octanoyl-ACP + NADP+ in the cytosol. 6-methyl-3-oxo-octanoyl-ACPNADP+ oxidoreductase (EC 1.1.1.100), encoded by ERR2221288.contigs.RAST.CDS.357.
- 6-methyl-3-hydroxy-octanoyl-ACP -> 6-methyl-trans-oct-2-enoyl-ACP + H2O in the cytosol. 6-methyl-3-hydroxy-octanoyl-ACP hydro-lyase (EC 4.2.1.59), no gene assigned.
- 6-methyl-trans-oct-2-enoyl-ACP + H+ + NADH -> 6-methyl-octanoyl-ACP + NAD+ in the cytosol. 6-methyl-trans-oct-2-enoyl-ACPNAD+ oxidoreductase (A-specific) (EC 1.3.1.9), no gene assigned.
- 6-methyl-octanoyl-ACP + H+ + Malonyl-[acyl-carrier protein] -> 8-methyl-3-oxo-decanoyl-ACP + acyl carrier protein + CO2 in the cytosol. 6-methyl-octanoyl-ACPmalonyl-[acyl-carrier-protein] C-acyltransferase (decarboxylating) (EC 2.3.1.41), encoded by ERR2221288.contigs.RAST.CDS.353 and ERR2221288.contigs.RAST.CDS.358.
- 8-methyl-3-oxo-decanoyl-ACP + H+ + NADPH <-> 8-methyl-3-hydroxy-decanoyl-ACP + NADP+ in the cytosol. 8-methyl-3-oxo-decanoyl-ACPNADP+ oxidoreductase (EC 1.1.1.100), encoded by ERR2221288.contigs.RAST.CDS.357.
- 8-methyl-3-hydroxy-decanoyl-ACP -> 8-methyl-trans-dec-2-enoyl-ACP + H2O in the cytosol. 8-methyl-3-hydroxy-decanoyl-ACP hydro-lyase (EC 4.2.1.59), no gene assigned.
- 8-methyl-trans-dec-2-enoyl-ACP + H+ + NADH -> 8-methyl-decanoyl-ACP + NAD+ in the cytosol. 8-methyl-trans-dec-2-enoyl-ACPNAD+ oxidoreductase (A-specific) (EC 1.3.1.9), no gene assigned.
- 8-methyl-decanoyl-ACP + H+ + Malonyl-[acyl-carrier protein] -> 10-methyl-3-oxo-dodecanoyl-ACP + acyl carrier protein + CO2 in the cytosol. 8-methyl-decanoyl-ACPmalonyl-[acyl-carrier-protein] C-acyltransferase (decarboxylating) (EC 2.3.1.41), encoded by ERR2221288.contigs.RAST.CDS.358 and ERR2221288.contigs.RAST.CDS.353.
- 10-methyl-3-oxo-dodecanoyl-ACP + H+ + NADPH <-> 10-methyl-3-hydroxy-dodecanoyl-ACP + NADP+ in the cytosol. 10-methyl-3-oxo-dodecanoyl-ACPNADP+ oxidoreductase (EC 1.1.1.100), encoded by ERR2221288.contigs.RAST.CDS.357.
- 10-methyl-3-hydroxy-dodecanoyl-ACP -> 10-methyl-trans-dodec-2-enoyl-ACP + H2O in the cytosol. 10-methyl-3-hydroxy-dodecanoyl-ACP hydro-lyase (EC 4.2.1.59), no gene assigned.
- 10-methyl-trans-dodec-2-enoyl-ACP + H+ + NADH -> 10-methyl-dodecanoyl-ACP + NAD+ in the cytosol. 10-methyl-trans-dodec-2-enoyl-ACPNAD+ oxidoreductase (A-specific) (EC 1.3.1.9), no gene assigned.
- 10-methyl-dodecanoyl-ACP + H+ + Malonyl-[acyl-carrier protein] -> 12-methyl-3-oxo-tetra-decanoyl-ACP + acyl carrier protein + CO2 in the cytosol. 10-methyl-dodecanoyl-ACPmalonyl-[acyl-carrier-protein] C-acyltransferase (decarboxylating) (EC 2.3.1.41), encoded by ERR2221288.contigs.RAST.CDS.353 and ERR2221288.contigs.RAST.CDS.358.
- 12-methyl-3-oxo-tetra-decanoyl-ACP + H+ + NADPH <-> 12-methyl-3-hydroxy-tetra-decanoyl-ACP + NADP+ in the cytosol. 12-methyl-3-oxo-tetra-decanoyl-ACPNADP+ oxidoreductase (EC 1.1.1.100), encoded by ERR2221288.contigs.RAST.CDS.357.
- 12-methyl-3-hydroxy-tetra-decanoyl-ACP -> 12-methyl-trans-tetra-dec-2-enoyl-ACP + H2O in the cytosol. 12-methyl-3-hydroxy-tetra-decanoyl-ACP hydro-lyase (EC 4.2.1.59), no gene assigned.
- 12-methyl-trans-tetra-dec-2-enoyl-ACP + H+ + NADH -> 12-methyl-tetra-decanoyl-ACP + NAD+ in the cytosol. 12-methyl-trans-tetra-dec-2-enoyl-ACPNAD+ oxidoreductase (A-specific) (EC 1.3.1.9), no gene assigned.
- 12-methyl-tetra-decanoyl-ACP + H+ + Malonyl-[acyl-carrier protein] -> 14-methyl-3-oxo-hexa-decanoyl-ACP + acyl carrier protein + CO2 in the cytosol. 12-methyl-tetra-decanoyl-ACPmalonyl-[acyl-carrier-protein] C-acyltransferase (decarboxylating) (EC 2.3.1.41), encoded by ERR2221288.contigs.RAST.CDS.353 and ERR2221288.contigs.RAST.CDS.358.
- 14-methyl-3-oxo-hexa-decanoyl-ACP + H+ + NADPH <-> 14-methyl-3-hydroxy-hexa-decanoyl-ACP + NADP+ in the cytosol. 14-methyl-3-oxo-hexa-decanoyl-ACPNADP+ oxidoreductase (EC 1.1.1.100), encoded by ERR2221288.contigs.RAST.CDS.357.
- 14-methyl-3-hydroxy-hexa-decanoyl-ACP -> 14-methyl-trans-hexa-dec-2-enoyl-ACP + H2O in the cytosol. 14-methyl-3-hydroxy-hexa-decanoyl-ACP hydro-lyase (EC 4.2.1.59), no gene assigned.
- 14-methyl-trans-hexa-dec-2-enoyl-ACP + H+ + NADH -> 14-methyl-hexa-decanoyl-ACP + NAD+ in the cytosol. 14-methyl-trans-hexa-dec-2-enoyl-ACPNAD+ oxidoreductase (A-specific) (EC 1.3.1.9), no gene assigned.
- 4-methyl-pentanoyl-ACP + H+ + Malonyl-[acyl-carrier protein] -> 6-methyl-3-oxo-heptanoyl-ACP + acyl carrier protein + CO2 in the cytosol. 4-methyl-pentanoyl-ACPmalonyl-[acyl-carrier-protein] C-acyltransferase (decarboxylating) (EC 2.3.1.41), encoded by ERR2221288.contigs.RAST.CDS.358 and ERR2221288.contigs.RAST.CDS.353.
- 6-methyl-3-oxo-heptanoyl-ACP + H+ + NADPH <-> 6-methyl-3-hydroxy-heptanoyl-ACP + NADP+ in the cytosol. 6-methyl-3-oxo-heptanoyl-ACPNADP+ oxidoreductase (EC 1.1.1.100), encoded by ERR2221288.contigs.RAST.CDS.357.
- 6-methyl-heptanoyl-ACP + H+ + Malonyl-[acyl-carrier protein] -> 8-methyl-3-oxo-nonanoyl-ACP + acyl carrier protein + CO2 in the cytosol. 6-methyl-heptanoyl-ACPmalonyl-[acyl-carrier-protein] C-acyltransferase (decarboxylating) (EC 2.3.1.41), encoded by ERR2221288.contigs.RAST.CDS.353 and ERR2221288.contigs.RAST.CDS.358.
- 8-methyl-3-oxo-nonanoyl-ACP + H+ + NADPH <-> 8-methyl-3-hydroxy-nonanoyl-ACP + NADP+ in the cytosol. 8-methyl-3-oxo-nonanoyl-ACPNADP+ oxidoreductase (EC 1.1.1.100), encoded by ERR2221288.contigs.RAST.CDS.357.
- 8-methyl-nonanoyl-ACP + H+ + Malonyl-[acyl-carrier protein] -> 10-methyl-3-oxo-undecanoyl-ACP + acyl carrier protein + CO2 in the cytosol. 8-methyl-nonanoyl-ACPmalonyl-[acyl-carrier-protein] C-acyltransferase (decarboxylating) (EC 2.3.1.41), encoded by ERR2221288.contigs.RAST.CDS.358 and ERR2221288.contigs.RAST.CDS.353.
- 10-methyl-3-oxo-undecanoyl-ACP + H+ + NADPH <-> 10-methyl-3-hydroxy-undecanoyl-ACP + NADP+ in the cytosol. 10-methyl-3-oxo-undecanoyl-ACPNADP+ oxidoreductase (EC 1.1.1.100), encoded by ERR2221288.contigs.RAST.CDS.357.
- ATP + CoA + tetradecanoate (n-C14:0) -> AMP + Diphosphate + Tetradecanoyl-CoA (n-C14:0CoA) in the cytosol. Fatty-Acid- Coenzyme A Ligase (Tetradecanoate) (EC 6.2.1.3), encoded by ERR2221288.contigs.RAST.CDS.346.
- ATP + CoA + Hexadecanoate (n-C16:0) -> AMP + Palmitoyl-CoA (n-C16:0CoA) + Diphosphate in the cytosol. C160 Fatty Acid Activation (EC 6.2.1.3), encoded by ERR2221288.contigs.RAST.CDS.346.
- ATP + CoA + Hexadecenoate (n-C16:1) <-> AMP + Hexadecenoyl-CoA (n-C16:1CoA) + Diphosphate in the cytosol. Fatty-Acid- Coenzyme A Ligase (Hexadecenoate), encoded by ERR2221288.contigs.RAST.CDS.346.
- ATP + CoA + octadecanoate (n-C18:0) -> AMP + Diphosphate + Stearoyl-CoA (n-C18:0CoA) in the cytosol. C180 Fatty Acid Activation (EC 6.2.1.3), encoded by ERR2221288.contigs.RAST.CDS.346.
- ATP + CoA + octadecenoate (n-C18:1) -> AMP + Octadecenoyl-CoA (n-C18:1CoA) + Diphosphate in the cytosol. C181 Fatty Acid Activation (EC 6.2.1.3), encoded by ERR2221288.contigs.RAST.CDS.346.
- ATP + CoA + Fatty acid (Anteiso-C15:0) <-> fa4coa,Anteiso-C15:0 CoA Anteisopentadecanoyl-CoA + AMP + Diphosphate in the cytosol. fatty-acid--CoA ligase (ANTEISO15) (EC 6.2.1.3), encoded by ERR2221288.contigs.RAST.CDS.346.
- ATP + CoA + Fatty acid (Anteiso-C17:0) <-> fa12coa,Anteiso-C17:0 CoA Anteisoheptadecanoyl-CoA + AMP + Diphosphate in the cytosol. fatty-acid--CoA ligase (ANTEISO17) (EC 6.2.1.3), encoded by ERR2221288.contigs.RAST.CDS.346.
- ATP + CoA + Fatty acid (Iso-C14:0) <-> AMP + fa1coa,Iso-C14:0 CoA Isotetradecanoyl-CoA + Diphosphate in the cytosol. fatty-acid--CoA ligase (ISO14) (EC 6.2.1.3), encoded by ERR2221288.contigs.RAST.CDS.346.
- ATP + CoA + Fatty acid (Iso-C15:0) <-> AMP + fa3coa,Iso-C15:0 CoA Isopentadecanoyl-CoA + Diphosphate in the cytosol. fatty-acid--CoA ligase (ISO15) (EC 6.2.1.3), encoded by ERR2221288.contigs.RAST.CDS.346.
- ATP + CoA + Fatty acid (iso-C16:0) <-> AMP + fa6coa,Iso-C16:0 CoA Isohexadecanoyl-CoA + Diphosphate in the cytosol. fatty-acid--CoA ligase (ISO16) (EC 6.2.1.3), encoded by ERR2221288.contigs.RAST.CDS.346.
- ATP + CoA + Fatty acid (Iso-C17:0) <-> AMP + fa11coa, Iso-C17:0 CoA Isoheptadecanoyl-CoA + Diphosphate in the cytosol. fatty-acid--CoA ligase (ISO17) (EC 6.2.1.3), encoded by ERR2221288.contigs.RAST.CDS.346.
- Acetyl-ACP + H+ + Malonyl-[acyl-carrier protein] -> acyl carrier protein + Acetoacetyl-ACP + CO2 in the cytosol. beta-ketoacyl-ACP synthase (EC 2.3.1.41), encoded by ERR2221288.contigs.RAST.CDS.353 and ERR2221288.contigs.RAST.CDS.358.
- Acetoacetyl-ACP + H+ + NADPH <-> (3R)-3-Hydroxyacyl-[acyl-carrier protein] + NADP+ in the cytosol. 3-oxoacyl-[acyl-carrier-protein] reductase (n-C4:0) (EC 1.1.1.100), encoded by ERR2221288.contigs.RAST.CDS.357.
- (3R)-3-Hydroxyacyl-[acyl-carrier protein] -> But-2-enoyl-[acyl-carrier protein] + H2O in the cytosol. 3-hydroxyacyl-[acyl-carrier-protein] dehydratase (n-C4:0) (EC 4.2.1.59), no gene assigned.
- But-2-enoyl-[acyl-carrier protein] + H+ + NADH -> Butyryl-ACP (n-C4:0ACP) + NAD+ in the cytosol. enoyl-[acyl-carrier-protein] reductase (NADH) (n-C4:0) (EC 1.3.1.9), no gene assigned.
- Butyryl-ACP (n-C4:0ACP) + H+ + Malonyl-[acyl-carrier protein] -> 3-Oxohexanoyl-[acyl-carrier protein] + acyl carrier protein + CO2 in the cytosol. 3-oxoacyl-[acyl-carrier-protein] synthase (n-C6:0) (EC 2.3.1.41), encoded by ERR2221288.contigs.RAST.CDS.353 and ERR2221288.contigs.RAST.CDS.358.
- 3-Oxohexanoyl-[acyl-carrier protein] + H+ + NADPH <-> (R)-3-Hydroxyhexanoyl-[acyl-carrier protein] + NADP+ in the cytosol. 3-oxoacyl-[acyl-carrier-protein] reductase (n-C6:0) (EC 1.1.1.100), encoded by ERR2221288.contigs.RAST.CDS.357.
- (R)-3-Hydroxyhexanoyl-[acyl-carrier protein] -> H2O + trans-Hex-2-enoyl-[acyl-carrier protein] in the cytosol. 3-hydroxyacyl-[acyl-carrier-protein] dehydratase (n-C6:0) (EC 4.2.1.59), no gene assigned.
- H+ + NADH + trans-Hex-2-enoyl-[acyl-carrier protein] -> Hexanoyl-ACP (n-C6:0ACP) + NAD+ in the cytosol. enoyl-[acyl-carrier-protein] reductase (NADH) (n-C6:0) (EC 1.3.1.9), no gene assigned.
- H+ + Hexanoyl-ACP (n-C6:0ACP) + Malonyl-[acyl-carrier protein] -> 3-Oxooctanoyl-[acyl-carrier protein] + acyl carrier protein + CO2 in the cytosol. 3-oxoacyl-[acyl-carrier-protein] synthase (n-C8:0) (EC 2.3.1.41), encoded by ERR2221288.contigs.RAST.CDS.358 and ERR2221288.contigs.RAST.CDS.353.
- 3-Oxooctanoyl-[acyl-carrier protein] + H+ + NADPH <-> (R)-3-Hydroxyoctanoyl-[acyl-carrier protein] + NADP+ in the cytosol. 3-oxoacyl-[acyl-carrier-protein] reductase (n-C8:0) (EC 1.1.1.100), encoded by ERR2221288.contigs.RAST.CDS.357.
- (R)-3-Hydroxyoctanoyl-[acyl-carrier protein] -> H2O + trans-Oct-2-enoyl-[acyl-carrier protein] in the cytosol. 3-hydroxyacyl-[acyl-carrier-protein] dehydratase (n-C8:0) (EC 4.2.1.59), no gene assigned.
- H+ + NADH + trans-Oct-2-enoyl-[acyl-carrier protein] -> NAD+ + Octanoyl-ACP (n-C8:0ACP) in the cytosol. enoyl-[acyl-carrier-protein] reductase (NADH) (n-C8:0) (EC 1.3.1.9), no gene assigned.
- H+ + Malonyl-[acyl-carrier protein] + Octanoyl-ACP (n-C8:0ACP) -> 3-Oxodecanoyl-[acyl-carrier protein] + acyl carrier protein + CO2 in the cytosol. 3-oxoacyl-[acyl-carrier-protein] synthase (n-C10:0) (EC 2.3.1.41), encoded by ERR2221288.contigs.RAST.CDS.358 and ERR2221288.contigs.RAST.CDS.353.
- 3-Oxodecanoyl-[acyl-carrier protein] + H+ + NADPH <-> (R)-3-Hydroxydecanoyl-[acyl-carrier protein] + NADP+ in the cytosol. 3-oxoacyl-[acyl-carrier-protein] reductase (n-C10:0) (EC 1.1.1.100), encoded by ERR2221288.contigs.RAST.CDS.357.
- (R)-3-Hydroxydecanoyl-[acyl-carrier protein] -> H2O + trans-Dec-2-enoyl-[acyl-carrier protein] in the cytosol. 3-hydroxyacyl-[acyl-carrier-protein] dehydratase (n-C10:0) (EC 4.2.1.59), no gene assigned.
- H+ + NADH + trans-Dec-2-enoyl-[acyl-carrier protein] -> Decanoyl-ACP (n-C10:0ACP) + NAD+ in the cytosol. enoyl-[acyl-carrier-protein] reductase (NADH) (n-C10:0) (EC 1.3.1.9), no gene assigned.
- Decanoyl-ACP (n-C10:0ACP) + H+ + Malonyl-[acyl-carrier protein] -> 3-Oxododecanoyl-[acyl-carrier protein] + acyl carrier protein + CO2 in the cytosol. 3-oxoacyl-[acyl-carrier-protein] synthase (n-C12:0) (EC 2.3.1.41), encoded by ERR2221288.contigs.RAST.CDS.358 and ERR2221288.contigs.RAST.CDS.353.
- 3-Oxododecanoyl-[acyl-carrier protein] + H+ + NADPH <-> (R)-3-Hydroxydodecanoyl-[acyl-carrier protein] + NADP+ in the cytosol. 3-oxoacyl-[acyl-carrier-protein] reductase (n-C12:0) (EC 1.1.1.100), encoded by ERR2221288.contigs.RAST.CDS.357.
- (R)-3-Hydroxydodecanoyl-[acyl-carrier protein] -> H2O + trans-Dodec-2-enoyl-[acyl-carrier protein] in the cytosol. 3-hydroxyacyl-[acyl-carrier-protein] dehydratase (n-C12:0) (EC 4.2.1.59), no gene assigned.
- H+ + NADH + trans-Dodec-2-enoyl-[acyl-carrier protein] -> Dodecanoyl-ACP (n-C12:0ACP) + NAD+ in the cytosol. enoyl-[acyl-carrier-protein] reductase (NADH) (n-C12:0) (EC 1.3.1.9), no gene assigned.
- Dodecanoyl-ACP (n-C12:0ACP) + H+ + Malonyl-[acyl-carrier protein] -> 3-Oxotetradecanoyl-[acyl-carrier protein] + acyl carrier protein + CO2 in the cytosol. 3-oxoacyl-[acyl-carrier-protein] synthase (n-C14:0) (EC 2.3.1.41), encoded by ERR2221288.contigs.RAST.CDS.358 and ERR2221288.contigs.RAST.CDS.353.
- 3-Oxotetradecanoyl-[acyl-carrier protein] + H+ + NADPH <-> (R)-3-Hydroxytetradecanoyl-[acyl-carrier protein] + NADP+ in the cytosol. 3-oxoacyl-[acyl-carrier-protein] reductase (n-C14:0) (EC 1.1.1.100), encoded by ERR2221288.contigs.RAST.CDS.357.
- (R)-3-Hydroxytetradecanoyl-[acyl-carrier protein] -> H2O + trans-Tetradec-2-enoyl-[acyl-carrier protein] in the cytosol. 3-hydroxyacyl-[acyl-carrier-protein] dehydratase (n-C14:0) (EC 4.2.1.59), no gene assigned.
- H+ + NADH + trans-Tetradec-2-enoyl-[acyl-carrier protein] -> Myristoyl-ACP (n-C14:0ACP) + NAD+ in the cytosol. enoyl-[acyl-carrier-protein] reductase (NADH) (n-C14:0) (EC 1.3.1.9), no gene assigned.
- H+ + Malonyl-[acyl-carrier protein] + Myristoyl-ACP (n-C14:0ACP) -> 3-Oxohexadecanoyl-[acyl-carrier protein] + acyl carrier protein + CO2 in the cytosol. 3-oxoacyl-[acyl-carrier-protein] synthase (n-C16:0) (EC 2.3.1.41), encoded by ERR2221288.contigs.RAST.CDS.358 and ERR2221288.contigs.RAST.CDS.353.
- 3-Oxohexadecanoyl-[acyl-carrier protein] + H+ + NADPH <-> R-3-hydroxypalmitoyl-[acyl-carrier protein] + NADP+ in the cytosol. 3-oxoacyl-[acyl-carrier-protein] reductase (n-C16:0) (EC 1.1.1.100), encoded by ERR2221288.contigs.RAST.CDS.357.
- R-3-hydroxypalmitoyl-[acyl-carrier protein] -> H2O + trans-Hexadec-2-enoyl-[acyl-carrier protein] in the cytosol. 3-hydroxyacyl-[acyl-carrier-protein] dehydratase (n-C16:0) (EC 4.2.1.59), no gene assigned.
- H+ + NADH + trans-Hexadec-2-enoyl-[acyl-carrier protein] -> NAD+ + Palmitoyl-ACP (n-C16:0ACP) in the cytosol. enoyl-[acyl-carrier-protein] reductase (NADH) (n-C16:0) (EC 1.3.1.9), no gene assigned.
- H+ + Malonyl-[acyl-carrier protein] + Palmitoyl-ACP (n-C16:0ACP) -> 3-Oxooctadecanoyl-[acyl-carrier protein] + acyl carrier protein + CO2 in the cytosol. 3-oxoacyl-[acyl-carrier-protein] synthase (n-C18:0) (EC 2.3.1.41), encoded by ERR2221288.contigs.RAST.CDS.358 and ERR2221288.contigs.RAST.CDS.353.
- 3-Oxooctadecanoyl-[acyl-carrier protein] + H+ + NADPH <-> (R)-3-Hydroxyoctadecanoyl-[acyl-carrier protein] + NADP+ in the cytosol. 3-oxoacyl-[acyl-carrier-protein] reductase (n-C18:0) (EC 1.1.1.100), encoded by ERR2221288.contigs.RAST.CDS.357.
- (R)-3-Hydroxyoctadecanoyl-[acyl-carrier protein] -> H2O + trans-octadec-2-enoyl-[acyl-carrier protein] in the cytosol. 3-hydroxyacyl-[acyl-carrier-protein] dehydratase (n-C18:0) (EC 4.2.1.59), no gene assigned.
- H+ + NADH + trans-octadec-2-enoyl-[acyl-carrier protein] -> NAD+ + Octadecanoyl-ACP (n-C18:0ACP) in the cytosol. enoyl-[acyl-carrier-protein] reductase (NADH) (n-C18:0) (EC 1.3.1.9), no gene assigned.

Genes: ERR2221288.contigs.RAST.CDS.357, ERR2221288.contigs.RAST.CDS.358, ERR2221288.contigs.RAST.CDS.353, ERR2221288.contigs.RAST.CDS.346

Subsystem: Fatty acid synthesis